MapMan bin: Protein biosynthesis > mRNA quality control > NMD Nonsense-Mediated Decay > eRF1-eRF3 aberrant mRNA detection complex
Species: Carpinus fangiana
Database: MapMan bin assignment (PLAZA 5.0)
Identifier: 17.3.2.1
Parent bin: Protein biosynthesis > mRNA quality control > NMD Nonsense-Mediated Decay
Child terms with annotated genes: Protein biosynthesis > mRNA quality control > NMD Nonsense-Mediated Decay > eRF1-eRF3 aberrant mRNA detection complex > component eRF1 (2); Protein biosynthesis > mRNA quality control > NMD Nonsense-Mediated Decay > eRF1-eRF3 aberrant mRNA detection complex > GTPase component eRF3 (1)

Protein biosynthesis > mRNA quality control > NMD Nonsense-Mediated Decay > eRF1-eRF3 aberrant mRNA detection complex > component eRF1 (2):
- Cfa003611
- Cfa008020

Protein biosynthesis > mRNA quality control > NMD Nonsense-Mediated Decay > eRF1-eRF3 aberrant mRNA detection complex > GTPase component eRF3 (1):
Cfa025376
